Pathway: Pentose phosphate pathway - Mesobacillus jeotgali
KEGG pathway mjo00030
Organism: Mesobacillus jeotgali (Prokaryotes > Bacteria > Bacilli > Mesobacillus)
The steps and any description are KEGG's general ones. This genome's genes are matched to them by orthology.
Class: Metabolism > Carbohydrate metabolism

[Pentose phosphate pathway (Pentose phosphate cycle) (module M00004, complete in this genome)]
(1) beta-D-Glucose 6-phosphate => D-Glucono-1,5-lactone 6-phosphate. beta-D-Glucose 6-phosphate + NADP+ <=> D-Glucono-1,5-lactone 6-phosphate + NADPH + H+ (R02736, EC 1.1.1.363, 1.1.1.49). Catalysed by glucose-6-phosphate 1-dehydrogenase: zwf (FOF60_16620). Alternatively: beta-D-Glucose 6-phosphate + NAD+ <=> D-Glucono-1,5-lactone 6-phosphate + NADH + H+ (R10907, EC 1.1.1.363). Catalysed by glucose-6-phosphate 1-dehydrogenase: zwf.
(2) D-Glucono-1,5-lactone 6-phosphate => 6-Phospho-D-gluconate. D-Glucono-1,5-lactone 6-phosphate + H2O <=> 6-Phospho-D-gluconate (R02035, EC 3.1.1.31). Catalysed by 6-phosphogluconolactonase: FOF60_20110.
(3) 6-Phospho-D-gluconate => D-Ribulose 5-phosphate. 6-Phospho-D-gluconate + NADP+ <=> D-Ribulose 5-phosphate + CO2 + NADPH + H+ (R01528, EC 1.1.1.44). Catalysed by 6-phosphogluconate dehydrogenase: gnd (FOF60_04265), gndA (FOF60_16640). Alternatively: 6-Phospho-D-gluconate + NAD+ <=> D-Ribulose 5-phosphate + CO2 + NADH + H+ (R10221, EC 1.1.1.343). Catalysed by 6-phosphogluconate dehydrogenase: gnd, gndA.
(4) D-Ribulose 5-phosphate <=> D-Xylulose 5-phosphate (R01529, EC 5.1.3.1). Catalysed by ribulose-phosphate 3-epimerase: rpe (FOF60_08525).
(5) From the product of step 3: D-Ribulose 5-phosphate <=> D-Ribose 5-phosphate. D-Ribose 5-phosphate <=> D-Ribulose 5-phosphate (R01056, EC 5.3.1.6). Catalysed by ribose 5-phosphate isomerase A: rpiA (FOF60_10055); ribose 5-phosphate isomerase B: rpiB (FOF60_23335).
(6) D-Ribose 5-phosphate + D-Xylulose 5-phosphate <=> Sedoheptulose 7-phosphate + D-Glyceraldehyde 3-phosphate. Sedoheptulose 7-phosphate + D-Glyceraldehyde 3-phosphate <=> D-Ribose 5-phosphate + D-Xylulose 5-phosphate (R01641, EC 2.2.1.1). Catalysed by transketolase: tkt (FOF60_09640).
(7) Sedoheptulose 7-phosphate + D-Glyceraldehyde 3-phosphate <=> D-Erythrose 4-phosphate + D-Fructose 6-phosphate (R08575, EC 2.2.1.2). Catalysed by transaldolase: fsa (FOF60_23425).
(8) D-Erythrose 4-phosphate + D-Xylulose 5-phosphate <=> D-Fructose 6-phosphate + D-Glyceraldehyde 3-phosphate. D-Fructose 6-phosphate + D-Glyceraldehyde 3-phosphate <=> D-Erythrose 4-phosphate + D-Xylulose 5-phosphate (R01067, EC 2.2.1.1). Catalysed by transketolase: tkt.
(9) D-Fructose 6-phosphate <=> alpha-D-Glucose 6-phosphate. alpha-D-Glucose 6-phosphate <=> D-Fructose 6-phosphate (R13199, EC 5.3.1.9). Catalysed by glucose-6-phosphate isomerase: FOF60_20390.
(10) alpha-D-Glucose 6-phosphate <=> beta-D-Glucose 6-phosphate (R02739, EC 5.3.1.9). Catalysed by glucose-6-phosphate isomerase: FOF60_20390.

[Formaldehyde assimilation, ribulose monophosphate pathway (module M00345, partly present)]
(1) D-Ribulose 5-phosphate + Formaldehyde <=> D-arabino-Hex-3-ulose 6-phosphate. Reaction R05338. No gene is listed for this step.
(2) D-arabino-Hex-3-ulose 6-phosphate <=> D-Fructose 6-phosphate. Reaction R05339. No gene is listed for this step.
(3) D-Fructose 6-phosphate => D-Fructose 1,6-bisphosphate. ATP + D-Fructose 6-phosphate <=> ADP + D-Fructose 1,6-bisphosphate (R00756, EC 2.7.1.11). Catalysed by 6-phosphofructokinase 1: pfkA (FOF60_18595).
(4) D-Fructose 1,6-bisphosphate <=> D-Glyceraldehyde 3-phosphate. D-Fructose 1,6-bisphosphate <=> Glycerone phosphate + D-Glyceraldehyde 3-phosphate (R01068, EC 4.1.2.13). Catalysed by fructose-bisphosphate aldolase, class II: FOF60_23430.

[Further reactions]
D-Ribose 5-phosphate <=> 5-Phospho-alpha-D-ribose 1-diphosphate. ATP + D-Ribose 5-phosphate <=> AMP + 5-Phospho-alpha-D-ribose 1-diphosphate (R01049, EC 2.7.6.1). Catalysed by ribose-phosphate pyrophosphokinase: FOF60_00315.
D-Glyceraldehyde => D-Glycerate. D-Glyceraldehyde + H2O + Oxidized ferredoxin <=> D-Glycerate + H+ + Reduced ferredoxin (R08571, EC 1.2.7.5). Catalysed by aldehyde:ferredoxin oxidoreductase: FOF60_21045.
D-Fructose 1,6-bisphosphate => D-Fructose 6-phosphate. D-Fructose 1,6-bisphosphate + H2O <=> D-Fructose 6-phosphate + Orthophosphate (R00762, EC 3.1.3.11). Catalysed by fructose-1,6-bisphosphatase II: glpX (FOF60_20710), glpX (FOF60_23415).
alpha-D-Glucose 6-phosphate <=> beta-D-Fructose 6-phosphate (R02740, EC 5.3.1.9). Catalysed by glucose-6-phosphate isomerase: FOF60_20390.
D-Gluconic acid => 6-Phospho-D-gluconate. ATP + D-Gluconic acid <=> ADP + 6-Phospho-D-gluconate (R01737, EC 2.7.1.12). Catalysed by gluconokinase: gntK (FOF60_03395).
alpha-D-Ribose 1-phosphate <=> D-Ribose 5-phosphate (R01057, EC 5.4.2.2, 5.4.2.7). Catalysed by phosphoglucomutase: FOF60_05615, FOF60_22805; phosphopentomutase: deoB (FOF60_16435).
2-Deoxy-D-ribose 1-phosphate <=> 2-Deoxy-D-ribose 5-phosphate (R02749, EC 5.4.2.7). Catalysed by phosphopentomutase: deoB.
2-Deoxy-D-ribose 5-phosphate <=> D-Glyceraldehyde 3-phosphate. 2-Deoxy-D-ribose 5-phosphate <=> D-Glyceraldehyde 3-phosphate + Acetaldehyde (R01066, EC 4.1.2.4). Catalysed by deoxyribose-phosphate aldolase: deoC (FOF60_18680).

[Modules complete in this genome]
Pentose phosphate pathway (Pentose phosphate cycle) (M00004)
PRPP biosynthesis, ribose-5P => PRPP (M00005)
Pentose phosphate pathway, oxidative phase, glucose-6P => ribulose-5P (M00006)
Pentose phosphate pathway, non-oxidative phase, fructose-6P => ribose-5P (M00007)
